phytochromobilin biosynthesis

Organism: Zea mays CML247
Source: MaizeGDB_E2P2_CML247 E2P2 pathway table (computationally predicted pathway/genome database)

Identifier: PWY-7170
Pathway class: Cofactor, Carrier, and Vitamin Biosynthesis
Linked pathways: protoheme -> heme b biosynthesis I (aerobic)
Evidence in the reference record: experimental
References: PMID 16428602

Summary (from the reference record of this pathway):
Phytochromes are photoreceptors that respond to red and far-red light in photosynthetic organisms. Phytochromes are dimeric proteins with each monomer covalently attached with a bilin chromophore [PMID 16387836, 20534495]. The plant bilin chromophore (3E)-phytochromobilin is synthesized from heme in the chloroplast. The assembly of phytochrome occurs in the cytoplasm. The committed step in phytochromobilin biosynthesis is catalyzed by heme oxygenase (HO). Although HOs with other regiospecificities were known from bacteria and insects, the Arabidopsis HOs were shown to only produce biliverdin (BV) IXalpha isomer from heme [PMID 19860740]. BV is subsequently reduced in plants to (3Z)- and (3E)-phytochromobilin [PMID 7744741]. It's not clear whether the isomerization of (3Z) to (3E)-phytochromobilin is enzyme catalyzed or spontaneous. Different BV reductases with unique double bond specificities found in different organisms divert BV to distinct end products, such as bilirubin in mammals, phycocyanobilin and phycoerythrobilin in cyanobacteria and red algae, and phytochromobilin in plants and green algae [PMID 11283349].

Steps:
1. protoheme + 3 dioxygen + 6 reduced ferredoxin [iron-sulfur] cluster + 8 H+ => biliverdin-IX-α + Fe2+ + carbon monoxide + 6 oxidized ferredoxin [iron-sulfur] cluster + 3 H2O (EC 1.14.15.20; RXN-17523)
   no enzyme is linked to this step in the database
2. biliverdin-IX-α + 2 reduced ferredoxin [iron-sulfur] cluster + 2 H+ => (3Z)-phytochromobilin + 2 oxidized ferredoxin [iron-sulfur] cluster (EC 1.3.7.4; 1.3.7.4-RXN)
   enzyme: phytochromobilin:ferredoxin oxidoreductase, encoded by Zm00023ab374050
3. (3Z)-phytochromobilin => (3E)-phytochromobilin (EC 5.2.1; RXN-13968)
   no enzyme is linked to this step in the database

Genes (1): Zm00023ab374050
